Organism: Anthoceros agrestis
Source: MapMan bin assignment (PLAZA 5.0)

SOS (Salt Overly Sensitive) signalling pathway (5):
AagrBONN_evm.TU.Sc2ySwM_228.2780, AagrBONN_evm.TU.Sc2ySwM_340.99, AagrBONN_evm.TU.Sc2ySwM_344.3276, AagrBONN_evm.TU.Sc2ySwM_344.5331, AagrBONN_evm.TU.Sc2ySwM_368.1085

MapMan bin: External stimuli response > salinity
Identifier: 26.6
Parent bin: External stimuli response
Child terms with annotated genes: External stimuli response > salinity > SOS (Salt Overly Sensitive) signalling pathway (5)
